Membrane Lipid Metabolism in Chitinophaga arvensicola DSM 3695
Subsystem of EMBL GEMs Chitinophaga arvensicola DSM 3695, a genome-scale metabolic model of Chitinophaga arvensicola DSM 3695. It holds 52 reactions and 30 genes.
The model file names no subsystems; reactions are grouped by the subsystem or pathway that their identifiers have in BiGG, VMH, KEGG or MetaCyc, so a group may be only a fragment of its pathway.

1. Acetyl-CoA acyltransferase (hexadecanoyl-CoA), (r)
   3-Oxooctadecanoyl-CoA + CoA <-> Acetyl-CoA + Palmitoyl-CoA (n-C16:0CoA)  (cytosol)
   Genes: WP_089894685.1 or WP_089901932.1

2. Acetyl-CoA C-acetyltransferase, EC 2.3.1.9
   2 Acetyl-CoA <-> Acetoacetyl-CoA + CoA  (cytosol)
   Genes: WP_089889238.1 or WP_089892595.1 or WP_089894685.1 or WP_089901932.1

3. 3-hydroxyacyl-CoA dehydrogenase (acetoacetyl-CoA), EC 1.1.1.35
   Acetoacetyl-CoA + H+ + NADH <-> (S)-3-Hydroxybutanoyl-CoA + NAD+  (cytosol)
   Genes: WP_089902119.1

4. 3-hydroxyacyl-CoA dehydratase (3-hydroxybutanoyl-CoA), EC 4.2.1.55
   (S)-3-Hydroxybutanoyl-CoA <-> Crotonoyl-CoA + H2O  (cytosol)
   Genes: WP_089890924.1 or WP_089891913.1 or WP_089901018.1

5. Acyl-CoA dehydrogenase (butanoyl-CoA), EC 1.3.99.3
   Butanoyl-CoA + FAD <-> Crotonoyl-CoA + FADH2  (cytosol)
   Genes: WP_089900986.1

6. 3-hydroxyacyl-CoA dehydrogenase (acetoacetyl-CoA), EC 1.1.1.35
   (S)-3-Hydroxybutanoyl-CoA + NAD+ -> Acetoacetyl-CoA + H+ + NADH  (cytosol)
   Genes: WP_089896100.1

7. 3-ketoacyl-CoA thiolase, EC 2.3.1.9
   Acetoacetyl-CoA + CoA -> 2 Acetyl-CoA  (cytosol)
   Genes: WP_089901932.1

8. Acetyl-CoA C-acyltransferase (butanoyl-CoA) (r), EC 2.3.1.9
   Acetyl-CoA + Butanoyl-CoA <-> 3-Oxohexanoyl-CoA + CoA  (cytosol)
   Genes: WP_089892595.1 or WP_089894685.1 or WP_089901932.1

9. 3-hydroxyacyl-CoA dehydrogenase (3-oxohexanoyl-CoA), EC 1.1.1.35
   3-Oxohexanoyl-CoA + H+ + NADH <-> (S)-3-Hydroxyhexanoyl-CoA + NAD+  (cytosol)
   Genes: WP_089892784.1 or WP_089902119.1

10. 3-hydroxyacyl-CoA dehydratase (3-hydroxyhexanoyl-CoA), EC 4.2.1.74
   (S)-3-Hydroxyhexanoyl-CoA <-> H2O + Trans-Hex-2-enoyl-CoA  (cytosol)
   Genes: WP_089890924.1 or WP_089891913.1 or WP_089901018.1

11. Acyl-CoA dehydrogenase (hexanoyl-CoA), EC 1.3.99.3
   FAD + Hexanoyl-CoA (n-C6:0CoA) <-> FADH2 + Trans-Hex-2-enoyl-CoA  (cytosol)
   Genes: WP_089900986.1

12. 3-hydroxyacyl-CoA dehydrogenase (3-oxohexanoyl-CoA), EC 1.1.1.35
   (S)-3-Hydroxyhexanoyl-CoA + NAD+ -> 3-Oxohexanoyl-CoA + H+ + NADH  (cytosol)
   Genes: WP_089896100.1

13. Acetyl-CoA C-acyltransferase (hexanoyl-CoA) (r), EC 2.3.1.9
   Acetyl-CoA + Hexanoyl-CoA (n-C6:0CoA) <-> 3-Oxooctanoyl-CoA + CoA  (cytosol)
   Genes: WP_089892595.1 or WP_089894685.1 or WP_089901932.1

14. 3-hydroxyacyl-CoA dehydrogenase (3-oxooctanoyl-CoA), EC 1.1.1.35
   3-Oxooctanoyl-CoA + H+ + NADH <-> (S)-3-Hydroxyoctanoyl-CoA + NAD+  (cytosol)
   Genes: WP_089892784.1 or WP_089902119.1

15. 3-hydroxyacyl-CoA dehydratase (3-hydroxyoctanoyl-CoA), EC 4.2.1.74
   (S)-3-Hydroxyoctanoyl-CoA <-> H2O + Trans-Oct-2-enoyl-CoA  (cytosol)
   Genes: WP_089890924.1 or WP_089891913.1 or WP_089901018.1

16. Acyl-CoA dehydrogenase (octanoyl-CoA), EC 1.3.99.3
   FAD + Octanoyl-CoA (n-C8:0CoA) <-> FADH2 + Trans-Oct-2-enoyl-CoA  (cytosol)
   Genes: WP_089900986.1

17. 3-hydroxyacyl-CoA dehydrogenase (3-oxooctanoyl-CoA), EC 1.1.1.35
   (S)-3-Hydroxyoctanoyl-CoA + NAD+ -> 3-Oxooctanoyl-CoA + H+ + NADH  (cytosol)
   Genes: WP_089896100.1

18. Acetyl-CoA C-acyltransferase (octanoyl-CoA) (r), EC 2.3.1.9
   Acetyl-CoA + Octanoyl-CoA (n-C8:0CoA) <-> 3-Oxodecanoyl-CoA + CoA  (cytosol)
   Genes: WP_089892595.1 or WP_089894685.1 or WP_089901932.1

19. 3-hydroxyacyl-CoA dehydrogenase (3-oxodecanoyl-CoA), EC 1.1.1.35
   3-Oxodecanoyl-CoA + H+ + NADH <-> (S)-3-Hydroxydecanoyl-CoA + NAD+  (cytosol)
   Genes: WP_089892784.1 or WP_089902119.1

20. 3-hydroxyacyl-CoA dehydratase (3-hydroxydecanoyl-CoA), EC 4.2.1.74
   (S)-3-Hydroxydecanoyl-CoA <-> Trans-Dec-2-enoyl-CoA + H2O  (cytosol)
   Genes: WP_089890924.1 or WP_089891913.1 or WP_089901018.1

21. Acyl-CoA dehydrogenase (decanoyl-CoA), EC 1.3.99.3
   Decanoyl-CoA (n-C10:0CoA) + FAD <-> Trans-Dec-2-enoyl-CoA + FADH2  (cytosol)
   Genes: WP_089900986.1

22. 3-hydroxyacyl-CoA dehydrogenase (3-oxodecanoyl-CoA), EC 1.1.1.35
   (S)-3-Hydroxydecanoyl-CoA + NAD+ -> 3-Oxodecanoyl-CoA + H+ + NADH  (cytosol)
   Genes: WP_089896100.1

23. Acetyl-CoA C-acyltransferase (dodecanoyl-CoA) (r), EC 2.3.1.9
   Acetyl-CoA + Dodecanoyl-CoA (n-C12:0CoA) <-> 3-Oxotetradecanoyl-CoA + CoA  (cytosol)
   Genes: WP_089892595.1 or WP_089894685.1 or WP_089901932.1

24. 3-hydroxyacyl-CoA dehydrogenase (3-oxotetradecanoyl-CoA), EC 1.1.1.35
   3-Oxotetradecanoyl-CoA + H+ + NADH <-> (S)-3-Hydroxytetradecanoyl-CoA + NAD+  (cytosol)
   Genes: WP_089892784.1 or WP_089902119.1

25. 3-hydroxyacyl-CoA dehydratase (3-hydroxytetradecanoyl-CoA), EC 4.2.1.74
   (S)-3-Hydroxytetradecanoyl-CoA <-> H2O + Trans-Tetradec-2-enoyl-CoA  (cytosol)
   Genes: WP_089890924.1 or WP_089891913.1 or WP_089901018.1

26. Acyl-CoA dehydrogenase (tetradecanoyl-CoA), EC 1.3.99.3
   FAD + Tetradecanoyl-CoA (n-C14:0CoA) <-> FADH2 + Trans-Tetradec-2-enoyl-CoA  (cytosol)
   Genes: WP_089900986.1

27. 3-cis-2-trans-enoyl-CoA isomerase, EC 5.3.3.8
   Tetradecenoyl-CoA (n-C14:1CoA) <-> Trans-Tetradec-2-enoyl-CoA  (cytosol)
   Genes: WP_089890924.1 or WP_089891913.1

28. 3-hydroxyacyl-CoA dehydrogenase (3-oxotetradecanoyl-CoA), EC 1.1.1.35
   (S)-3-Hydroxytetradecanoyl-CoA + NAD+ -> 3-Oxotetradecanoyl-CoA + H+ + NADH  (cytosol)
   Genes: WP_089896100.1

29. Acetyl-CoA C-acyltransferase (tetradecanoyl-CoA) (r), EC 2.3.1.9
   Acetyl-CoA + Tetradecanoyl-CoA (n-C14:0CoA) <-> 3-Oxohexadecanoyl-CoA + CoA  (cytosol)
   Genes: WP_089892595.1 or WP_089894685.1 or WP_089901932.1

30. 3-hydroxyacyl-CoA dehydrogenase (3-oxohexadecanoyl-CoA), EC 1.1.1.35
   3-Oxohexadecanoyl-CoA + H+ + NADH <-> (S)-3-Hydroxyhexadecanoyl-CoA + NAD+  (cytosol)
   Genes: WP_089892784.1 or WP_089902119.1

31. 3-hydroxyacyl-CoA dehydratase (3-hydroxyhexadecanoyl-CoA), EC 4.2.1.74
   (S)-3-Hydroxyhexadecanoyl-CoA <-> H2O + Trans-Hexadec-2-enoyl-CoA  (cytosol)
   Genes: WP_089890924.1 or WP_089891913.1 or WP_089901018.1

32. Acyl-CoA dehydrogenase (hexadecanoyl-CoA), EC 1.3.99.3
   FAD + Palmitoyl-CoA (n-C16:0CoA) <-> FADH2 + Trans-Hexadec-2-enoyl-CoA  (cytosol)
   Genes: WP_089900986.1

33. 3-cis-2-trans-enoyl-CoA isomerase, EC 5.3.3.8
   Hexadecenoyl-CoA (n-C16:1CoA) <-> Trans-Hexadec-2-enoyl-CoA  (cytosol)
   Genes: WP_089890924.1 or WP_089891913.1

34. 3-hydroxyacyl-CoA dehydrogenase (3-oxohexadecanoyl-CoA), EC 1.1.1.35
   (S)-3-Hydroxyhexadecanoyl-CoA + NAD+ -> 3-Oxohexadecanoyl-CoA + H+ + NADH  (cytosol)
   Genes: WP_089896100.1

35. Acetyl-CoA carboxylase, EC 6.4.1.2
   Acetyl-CoA + ATP + Bicarbonate -> ADP + H+ + Malonyl-CoA + Phosphate  (cytosol)
   Genes: (WP_089888853.1 and WP_089894854.1) or (WP_089893696.1 and WP_089897119.1 and WP_089903135.1 and WP_089903137.1)

36. Malonyl-CoA-ACP transacylase, EC 2.3.1.86
   Acyl carrier protein + Malonyl-CoA <-> CoA + Malonyl-[acyl-carrier protein]  (cytosol)
   Genes: WP_089893007.1

37. Beta-ketoacyl-ACP synthase, EC 2.3.1.86
   Acetyl-ACP + H+ + Malonyl-[acyl-carrier protein] -> Acyl carrier protein + Acetoacetyl-ACP + CO2  (cytosol)
   Genes: WP_089891801.1 or WP_089892110.1 or WP_089893033.1 or WP_089893279.1 or WP_089897091.1 or WP_089902605.1 or (WP_089891801.1 and WP_089898361.1)

38. Acetyl-CoA ACP transacylase, EC 2.3.1.86
   Acyl carrier protein + Acetyl-CoA <-> Acetyl-ACP + CoA  (cytosol)
   Genes: WP_089893033.1 or WP_089893279.1 or WP_089897091.1 or WP_089898361.1 or WP_089902605.1

39. Beta-ketoacyl-ACP synthase (2), EC 2.3.1.180
   Acetyl-CoA + H+ + Malonyl-[acyl-carrier protein] -> Acetoacetyl-ACP + CO2 + CoA  (cytosol)
   Genes: WP_089893033.1 or WP_089893279.1 or WP_089897091.1 or (WP_089891801.1 and WP_089898361.1)

40. 3-hydroxy-myristoyl-ACP synthesis
   Dodecanoyl-ACP (n-C12:0ACP) + 2 H+ + Malonyl-[acyl-carrier protein] + NADPH -> (R)-3-Hydroxytetradecanoyl-[acyl-carrier protein] + Acyl carrier protein + CO2 + NADP+  (cytosol)
   Genes: (WP_089891801.1 and WP_089895826.1) or (WP_089895826.1 and WP_089902605.1) or (WP_089890155.1 and WP_089891801.1 and WP_089898361.1) or (WP_089891604.1 and WP_089891801.1 and WP_089898361.1) or (WP_089891801.1 and WP_089892361.1 and WP_089898361.1)

41. Malonyl-ACP decarboxylase, EC 4.1.1.87
   H+ + Malonyl-[acyl-carrier protein] -> Acetyl-ACP + CO2  (cytosol)
   Genes: WP_089891801.1 or WP_089893033.1 or WP_089893279.1 or WP_089897091.1 or WP_089902605.1

42. Acyl-CoA dehydrogenase (dodecanoyl-CoA), EC 1.3.99.3
   Dodecanoyl-CoA (n-C12:0CoA) + FAD -> Trans-Dodec-2-enoyl-CoA + FADH2  (cytosol)
   Genes: WP_089900986.1

43. 3-hydroxyacyl-CoA dehydratase (3-hydroxydodecanoyl-CoA), EC 4.2.1.74
   (S)-3-Hydroxydodecanoyl-CoA <-> Trans-Dodec-2-enoyl-CoA + H2O  (cytosol)
   Genes: WP_089890924.1 or WP_089891913.1 or WP_089901018.1

44. Acyl-CoA dehydrogenase (octadecanoyl-CoA)
   FAD + Stearoyl-CoA (n-C18:0CoA) <-> FADH2 + Trans-Octadec-2-enoyl-CoA  (cytosol)
   Genes: WP_089900986.1

45. 3-cis-2-trans-enoyl-CoA isomerase, EC 5.3.3.8
   Octadecenoyl-CoA (n-C18:1CoA) <-> Trans-Octadec-2-enoyl-CoA  (cytosol)
   Genes: WP_089890924.1 or WP_089891913.1

46. 3-hydroxyacyl-CoA dehydratase (3-hydroxyoctadecanoyl-CoA), EC 4.2.1.134
   (S)-3-Hydroxyoctadecanoyl-CoA <-> H2O + Trans-Octadec-2-enoyl-CoA  (cytosol)
   Genes: WP_089890924.1 or WP_089891913.1

47. 3-hydroxyacyl-CoA dehydrogenase (3-oxooctadecanoyl-CoA), peroxisomal, EC 1.1.1.35
   3-Oxooctadecanoyl-CoA + H+ + NADH <-> (S)-3-Hydroxyoctadecanoyl-CoA + NAD+  (cytosol)
   Genes: WP_089902119.1

48. Acetyl-CoA C-acyltransferase (decanoyl-CoA) (r), EC 2.3.1.9
   3-Oxododecanoyl-CoA + CoA -> Acetyl-CoA + Decanoyl-CoA (n-C10:0CoA)  (cytosol)
   Genes: WP_089892595.1 or WP_089894685.1 or WP_089901932.1

49. CDP-Diacylglycerol pyrophostatase (Ecoli)
   H2O + 0.02 CDPdiacylglycerol (E coli) -> CMP + 2 H+ + 0.02 Phosphatidate (E.coli)  (cytosol)

50. CDP-Diacylglycerol synthetase (Ecoli)
   CTP + H+ + 0.02 Phosphatidate (E.coli) <-> Diphosphate + 0.02 CDPdiacylglycerol (E coli)  (cytosol)
   Genes: WP_089890726.1

51. 3-hydroxyacyl-CoA dehydrogenase (3-oxododecanoyl-CoA), EC 1.1.1.35
   3-Oxododecanoyl-CoA + H+ + NADH <-> (S)-3-Hydroxydodecanoyl-CoA + NAD+  (cytosol)
   Genes: WP_089892784.1 or WP_089902119.1

52. 3-hydroxyacyl-CoA dehydrogenase (3-oxododecanoyl-CoA), EC 1.1.1.35
   (S)-3-Hydroxydodecanoyl-CoA + NAD+ -> 3-Oxododecanoyl-CoA + H+ + NADH  (cytosol)
   Genes: WP_089896100.1

Genes: WP_089889238.1, WP_089892595.1, WP_089894685.1, WP_089901932.1, WP_089888853.1, WP_089894854.1, WP_089893696.1, WP_089897119.1, WP_089903135.1, WP_089903137.1, WP_089900986.1, WP_089893033.1, WP_089893279.1, WP_089897091.1, WP_089898361.1, WP_089902605.1, WP_089890924.1, WP_089891913.1, WP_089890726.1, WP_089901018.1, WP_089902119.1, WP_089896100.1, WP_089892784.1, WP_089891801.1, WP_089892110.1, WP_089895826.1, WP_089890155.1, WP_089891604.1, WP_089892361.1, WP_089893007.1